# Mycolic acid biosynthesis - Stutzerimonas balearica
KEGG pathway pbm00074
Organism: Stutzerimonas balearica (Prokaryotes > Bacteria > other Gammaproteobacteria > Stutzerimonas)
Projected from a reference pathway through KEGG orthologs, so not all of it need apply to this organism.
Class: Metabolism > Lipid metabolism

Mycolic acids are alpha-alkyl, beta-hydroxy long-chain fatty acids, which are essential components of the cell walls of mycobacteria and related bacteria such as Nocardia and Rhodococcus. The structures of mycolic acids are composed of a meromycolic chain and an alpha-branch. Functional groups and carbon chain lengths vary depending on the genus, species and strain levels of bacteria. Corynebacteria also synthesize mycolic acids, called corynomycolic acids, which are shorter and less modified than mycobacterial mycolic acids. In mycobacteria, the biosynthetic pathway starts with de novo synthesis and elongation of fatty acids by FAS I and FAS II, respectively. FAS II products undergo further elongation, desaturation and modification to produce meromycolic acids, while carboxylation of very-long-chain acyl-CoA further elongated by FAS I yields carboxyacyl-CoA (alpha-branch). Mycolic beta-ketoester formed by condensation of the activated meromycolic chain and the carboxylated acyl chain, upon reduction, leads to the mature mycolate, TMM (trehalose monomycolate). Mycolyltransferase (Ag85) then catalyzes the transfer of a mycolate from TMM to the cell wall arabinogalactan and to other TMMs to form mAGP and TDM (trehalose dimycolate), respectively.

Reactions:
* Malonyl-CoA + Acyl-carrier protein => Malonyl-[acyl-carrier protein]. Malonyl-CoA + Acyl-carrier protein <=> CoA + Malonyl-[acyl-carrier protein] (R01626, EC 2.3.1.39). Catalysed by [acyl-carrier-protein] S-malonyltransferase: CL52_07305.
* Apo-[acyl-carrier protein] => Acyl-carrier protein. CoA + Apo-[acyl-carrier protein] <=> Adenosine 3',5'-bisphosphate + Acyl-carrier protein (R01625, EC 2.7.8.7). Catalysed by enterobactin synthetase component D / holo-[acyl-carrier protein] synthase: CL52_10875.

Other genes on the map:
* CL52_07315: acyl carrier protein [K02078]
* CL52_10015: acyl carrier protein [K02078]
